Pathway: Xylene degradation - Serratia marcescens WW4
KEGG pathway smw00622
Organism: Serratia marcescens WW4 (Prokaryotes > Bacteria > Enterobacteria > Serratia)
Genes are placed on KEGG's reference pathway by orthology. The organism may not use every step.
Class: Metabolism > Xenobiotics biodegradation and metabolism

[Benzoate degradation, benzoate => catechol / methylbenzoate => methylcatechol (module M00551, complete in this genome)]
(1) Benzoate => (1R,6S)-1,6-Dihydroxycyclohexa-2,4-diene-1-carboxylate. Benzoate + NADH + H+ + Oxygen <=> (1R,6S)-1,6-Dihydroxycyclohexa-2,4-diene-1-carboxylate + NAD+ (R05621, EC 1.14.12.10). Catalysed by benzoate/toluate 1,2-dioxygenase subunit alpha: hcaE (SMWW4_v1c30570); benzoate/toluate 1,2-dioxygenase subunit beta: SMWW4_v1c30580; benzoate/toluate 1,2-dioxygenase reductase component: SMWW4_v1c30590.
(2) (1R,6S)-1,6-Dihydroxycyclohexa-2,4-diene-1-carboxylate => Catechol. (1R,6S)-1,6-Dihydroxycyclohexa-2,4-diene-1-carboxylate + NAD+ <=> Catechol + NADH + CO2 + H+ (R00813, EC 1.3.1.25). Catalysed by dihydroxycyclohexadiene carboxylate dehydrogenase: SMWW4_v1c30600.
(3) New starting compound: Toluate => cis-1,2-Dihydroxy-4-methylcyclohexa-3,5-diene-1-carboxylate. Toluate + Oxygen + NADH + H+ <=> cis-1,2-Dihydroxy-4-methylcyclohexa-3,5-diene-1-carboxylate + NAD+ (R05290, EC 1.14.12.-). Catalysed by benzoate/toluate 1,2-dioxygenase subunit alpha: hcaE; benzoate/toluate 1,2-dioxygenase subunit beta: SMWW4_v1c30580; benzoate/toluate 1,2-dioxygenase reductase component: SMWW4_v1c30590.
(4) cis-1,2-Dihydroxy-4-methylcyclohexa-3,5-diene-1-carboxylate => 4-Methylcatechol. cis-1,2-Dihydroxy-4-methylcyclohexa-3,5-diene-1-carboxylate + NAD+ <=> 4-Methylcatechol + CO2 + NADH + H+ (R05292, EC 1.3.1.67). Catalysed by dihydroxycyclohexadiene carboxylate dehydrogenase: SMWW4_v1c30600.
(5) New starting compound: o-Toluate => 1,2-Dihydroxy-6-methylcyclohexa-3,5-dienecarboxylate. o-Toluate + Oxygen + NADH + H+ <=> 1,2-Dihydroxy-6-methylcyclohexa-3,5-dienecarboxylate + NAD+ (R05428, EC 1.14.12.-). Catalysed by benzoate/toluate 1,2-dioxygenase subunit alpha: hcaE; benzoate/toluate 1,2-dioxygenase subunit beta: SMWW4_v1c30580; benzoate/toluate 1,2-dioxygenase reductase component: SMWW4_v1c30590.
(6) 1,2-Dihydroxy-6-methylcyclohexa-3,5-dienecarboxylate => 2,3-Dihydroxytoluene. 1,2-Dihydroxy-6-methylcyclohexa-3,5-dienecarboxylate + NAD+ <=> 2,3-Dihydroxytoluene + NADH + CO2 + H+ (R05314, EC 1.3.1.68). Catalysed by dihydroxycyclohexadiene carboxylate dehydrogenase: SMWW4_v1c30600.
(7) New starting compound: m-Methylbenzoate => 1,6-Dihydroxy-5-methylcyclohexa-2,4-dienecarboxylate. m-Methylbenzoate + NADH + Oxygen + H+ <=> 1,6-Dihydroxy-5-methylcyclohexa-2,4-dienecarboxylate + NAD+ (R05665, EC 1.14.12.-). Catalysed by benzoate/toluate 1,2-dioxygenase subunit alpha: hcaE; benzoate/toluate 1,2-dioxygenase subunit beta: SMWW4_v1c30580; benzoate/toluate 1,2-dioxygenase reductase component: SMWW4_v1c30590.
(8) 1,6-Dihydroxy-5-methylcyclohexa-2,4-dienecarboxylate => 2,3-Dihydroxytoluene. 1,6-Dihydroxy-5-methylcyclohexa-2,4-dienecarboxylate + NAD+ <=> 2,3-Dihydroxytoluene + CO2 + NADH + H+ (R05309, EC 1.3.1.-). Catalysed by dihydroxycyclohexadiene carboxylate dehydrogenase: SMWW4_v1c30600.

[Further reactions]
- 2-Hydroxy-5-methyl-cis,cis-muconate <=> 2-Oxo-5-methyl-cis-muconate (R05389, EC 5.3.2.6). Catalysed by 4-oxalocrotonate tautomerase: SMWW4_v1c15210, SMWW4_v1c20670.
- Toluate => cis-1,2-Dihydroxy-4-methylcyclohexa-3,5-diene-1-carboxylate. Toluate + Oxygen + NADPH + H+ <=> cis-1,2-Dihydroxy-4-methylcyclohexa-3,5-diene-1-carboxylate + NADP+ (R05291, EC 1.14.12.-). Catalysed by benzoate/toluate 1,2-dioxygenase subunit alpha: hcaE; benzoate/toluate 1,2-dioxygenase subunit beta: SMWW4_v1c30580; benzoate/toluate 1,2-dioxygenase reductase component: SMWW4_v1c30590.
- cis-1,2-Dihydroxy-4-methylcyclohexa-3,5-diene-1-carboxylate => 4-Methylcatechol. cis-1,2-Dihydroxy-4-methylcyclohexa-3,5-diene-1-carboxylate + NADP+ <=> 4-Methylcatechol + CO2 + NADPH + H+ (R05293, EC 1.3.1.67). Catalysed by dihydroxycyclohexadiene carboxylate dehydrogenase: SMWW4_v1c30600.

[Compounds on the reference map, across all species]
Pyruvate; Acetyl-CoA; Acetaldehyde; Propanoyl-CoA; Propanal; 2-Hydroxy-2,4-pentadienoate; Toluate; 2,3-Dihydroxytoluene; 4-Hydroxy-2-oxopentanoate; 2-Hydroxy-6-keto-2,4-heptadienoate; p-Cymene; p-Cumic alcohol; 4-Isopropylbenzaldehyde; p-Cumate; cis-2,3-Dihydroxy-2,3-dihydro-p-cumate; 2,3-Dihydroxy-p-cumate; 2-Hydroxy-3-carboxy-6-oxo-7-methylocta-2,4-dienoate; 2-Hydroxy-6-oxo-7-methylocta-2,4-dienoate; 1,6-Dihydroxy-5-methylcyclohexa-2,4-dienecarboxylate; cis-1,2-Dihydroxy-4-methylcyclohexa-3,5-diene-1-carboxylate; 4-Methylcatechol; 1,2-Dihydroxy-6-methylcyclohexa-3,5-dienecarboxylate; p-Xylene; 4-Methylbenzyl alcohol; p-Tolualdehyde; 2-Hydroxy-5-methyl-cis,cis-muconic semialdehyde; 4-Hydroxy-2-oxohexanoic acid; m-Xylene; 3-Methylbenzaldehyde; m-Methylbenzoate; o-Xylene; 2-Methylbenzyl alcohol; 2-Methylbenzaldehyde; o-Toluate; 3-Methylbenzyl alcohol; 2-Hydroxy-5-methyl-cis,cis-muconate; 2-Oxo-5-methyl-cis-muconate; 2-Hydroxy-cis-hex-2,4-dienoate

[Modules complete in this genome]
- Benzoate degradation, benzoate => catechol / methylbenzoate => methylcatechol (M00551)

[Related pathways]
- Glycolysis / Gluconeogenesis; Citrate cycle (TCA cycle); Toluene degradation; Propanoate metabolism
